Alanine, aspartate and glutamate metabolism in unclassified Clostridiales 5 (metagenomic species pangenome msp_0311)
Subsystem of Gut microbiome atlas model msp_0311, a genome-scale metabolic model of unclassified Clostridiales 5 (metagenomic species pangenome msp_0311). It holds 16 reactions.
The model file names no subsystems; reactions are grouped by the subsystem or pathway that their identifiers have in BiGG, VMH, KEGG or MetaCyc, so a group may be only a fragment of its pathway.

reaction | equation | compartment | EC | gene rule | PMID
rxn00200: 2-Oxoglutaramate amidohydrolase | H2O + 2-Oxoglutaramate → NH3 + 2-Oxoglutarate | cytosol | 3.5.1.3 | - | -
rxn00085: L-Glutamate:NADP+ oxidoreductase (transaminating) | NADPH + 2-Oxoglutarate + L-Glutamine + H+ → NADP + 2 L-Glutamate | cytosol | 1.4.1.13 | - | -
rxn00187: L-Glutamate:ammonia ligase (ADP-forming) | ATP + NH3 + L-Glutamate → ADP + Phosphate + L-Glutamine + H+ | cytosol | 6.3.1.2 | - | -
rxn00189: L-Glutamine amidohydrolase | H2O + L-Glutamine → NH3 + L-Glutamate | cytosol | 3.5.1.2, 3.5.1.38, 6.3.5.5 | - | -
rxn00194: L-Glutamate 1-carboxy-lyase | L-Glutamate + H+ → CO2 + GABA | cytosol | 4.1.1.15, 4.1.1.19 | - | -
rxn01204: 4-Aminobutanoate:2-oxoglutarate aminotransferase | 2-Oxoglutarate + GABA ⇌ L-Glutamate + 4-Oxobutanoate | cytosol | 2.6.1.19 | - | -
rxn00260: L-Aspartate:2-oxoglutarate aminotransferase | 2-Oxoglutarate + L-Aspartate ⇌ L-Glutamate + Oxaloacetate | cytosol | 2.6.1.1 | - | -
rxn00416: L-aspartate:L-glutamine amido-ligase (AMP-forming) | H2O + ATP + L-Aspartate + L-Glutamine → PPi + AMP + L-Glutamate + L-Asparagine | cytosol | 6.3.5.4 | - | -
rxn00342: L-Asparagine amidohydrolase | H2O + L-Asparagine → NH3 + L-Aspartate | cytosol | 3.5.1.1, 3.5.1.38 | - | -
rxn00340: L-Aspartate:ammonia ligase (AMP-forming) | ATP + NH3 + L-Aspartate → PPi + AMP + L-Asparagine | cytosol | 6.3.1.1 | - | -
rxn00348: L-Aspartate racemase | L-Aspartate ⇌ D-Aspartate | cytosol | 5.1.1.13 | - | -
rxn01434: L-Citrulline:L-aspartate ligase (AMP-forming) | ATP + L-Aspartate + Citrulline ⇌ PPi + AMP + L-Argininosuccinate | cytosol | 6.3.4.5 | - | -
rxn00555: L-Glutamine:D-fructose-6-phosphate aminotransferase (hexose | L-Glutamine + D-fructose-6-phosphate → L-Glutamate + D-Glucosamine phosphate | cytosol | 2.6.1.16 | - | -
rxn00184: L-Glutamate:NADP+ oxidoreductase (deaminating) | NADPH + NH3 + 2-Oxoglutarate + H+ → H2O + NADP + L-Glutamate | cytosol | 1.4.1.3, 1.4.1.4 | - | -
rxn00254: 2-Oxosuccinamate amidohydrolase | H2O + 2-Oxosuccinamate → NH3 + Oxaloacetate | cytosol | 3.5.1.3 | - | -
rxn00278: L-Alanine:NAD+ oxidoreductase (deaminating) | NADH + NH3 + Pyruvate + H+ → H2O + NAD + L-Alanine | cytosol | 1.4.1.1 | - | -